# Coenzyme metabolism > iron-sulfur cluster assembly machinery > plastidial SUF system > transfer phase > redox-dependent regulator (BolA2)

Organism: Helianthus annuus
Source: MapMan bin assignment (PLAZA 5.0)

Genes assigned to this bin (1):
- HanXRQChr15g0471661

Identifier: 7.11.1.2.6
Parent bin: Coenzyme metabolism > iron-sulfur cluster assembly machinery > plastidial SUF system > transfer phase
